# Chromatin organisation > chromatin structure > DNA wrapping

Organism: Sequoiadendron giganteum
Source: MapMan bin assignment (PLAZA 5.0)

Chromatin organisation > chromatin structure > DNA wrapping > histone (H2A) (45):
SEGI_12828, SEGI_31896, SEGI_13901, SEGI_20321, SEGI_30731, SEGI_06872, SEGI_38245, SEGI_19765, SEGI_34223, SEGI_15236, SEGI_35785, SEGI_02062, SEGI_39209, SEGI_40364, SEGI_27092, SEGI_04027, SEGI_07408, SEGI_36743, SEGI_10277, SEGI_24502, SEGI_30276, SEGI_08754, SEGI_10675, SEGI_37961, SEGI_00643,
SEGI_07644, SEGI_02631, SEGI_03001, SEGI_02985, SEGI_16791, SEGI_07286, SEGI_37489, SEGI_28352, SEGI_24880, SEGI_09171, SEGI_10446, SEGI_25292, SEGI_31242, SEGI_07295, SEGI_19659, SEGI_07777, SEGI_31565, SEGI_16983, SEGI_40804, SEGI_29561

Chromatin organisation > chromatin structure > DNA wrapping > histone (H2B) (16):
SEGI_04798, SEGI_05286, SEGI_08877, SEGI_09487, SEGI_10742, SEGI_11475, SEGI_13657, SEGI_14002, SEGI_16966, SEGI_19825, SEGI_22586, SEGI_23152, SEGI_23780, SEGI_26054, SEGI_27700, SEGI_28682

Chromatin organisation > chromatin structure > DNA wrapping > histone (H3) (8):
SEGI_11330, SEGI_33390, SEGI_39951, SEGI_13691, SEGI_20326, SEGI_38594, SEGI_38717, SEGI_17037

Chromatin organisation > chromatin structure > DNA wrapping > histone (H4) (6):
SEGI_03391, SEGI_09678, SEGI_24253, SEGI_30164, SEGI_35154, SEGI_41409

Identifier: 12.1.1
Parent bin: Chromatin organisation > chromatin structure
Child terms with annotated genes: Chromatin organisation > chromatin structure > DNA wrapping > histone (H2A) (45); Chromatin organisation > chromatin structure > DNA wrapping > histone (H2B) (16); Chromatin organisation > chromatin structure > DNA wrapping > histone (H3) (8); Chromatin organisation > chromatin structure > DNA wrapping > histone (H4) (6)
